Organism: Bdellovibrio bacteriovorus HD100, genome GCF_000196175.1 (Bdellovibrionota); 8 of 16 orthologous groups of one pathway present.

- RpoA, DNA-directed RNA polymerase, alpha subunit/40 kD subunit (COG0202): BD_RS13505 (WP_038448232.1, 343 aa)
- RpoB, DNA-directed RNA polymerase, beta subunit/140 kD subunit (COG0085): BD_RS13655 (WP_038448238.1, 1402 aa)
- RpoC, DNA-directed RNA polymerase, beta' subunit/160 kD subunit (COG0086): BD_RS13650 (WP_011165357.1, 1375 aa)
- RpoD, DNA-directed RNA polymerase, sigma subunit (sigma70/sigma32) (COG0568): BD_RS01110 (WP_011162842.1, 609 aa), BD_RS15170 (WP_011165661.1, 373 aa)
- RpoE, DNA-directed RNA polymerase specialized sigma subunit, sigma24 family (COG1595): BD_RS03410 (WP_011163302.1, 206 aa), BD_RS04060 (WP_011163427.1, 162 aa), BD_RS07810 (WP_144313813.1, 176 aa)
- RpoN, DNA-directed RNA polymerase specialized sigma subunit, sigma54 homolog (COG1508): BD_RS03850 (WP_011163390.1, 478 aa)
- RpoZ, DNA-directed RNA polymerase, subunit K/omega (COG1758): BD_RS07130 (WP_011164049.1, 79 aa)
- FliA, DNA-directed RNA polymerase specialized sigma subunit (COG1191): BD_RS15185 (WP_011165664.1, 261 aa)
Not found in this genome: RpoE (COG3343), RpoEps (COG5503), RpoF (COG1460), RPB5 (COG2012), RPB7 (COG1095), RPB9 (COG1594), RPB11 (COG1761), RPC10 (COG1996)

Pathway or system: RNA polymerase.
